MapMan bin: Protein biosynthesis > ribosome biogenesis > large ribosomal subunit (LSU) > LSU proteome > component RPL29
Species: Olea europaea
Database: MapMan bin assignment (PLAZA 5.0)
Identifier: 17.1.2.1.30
Parent bin: Protein biosynthesis > ribosome biogenesis > large ribosomal subunit (LSU) > LSU proteome

Genes assigned to this bin (3):
- Oeu019958.1
- Oeu019965.1
- Oeu036981.1
